Organism: Cucumis sativus L.
Source: MapMan bin assignment (PLAZA 5.0)

Genes assigned to this bin (1):
- CsaV3_6G034220

MapMan bin: Protein homeostasis > ubiquitin-proteasome system > 26S proteasome > 20S core particle > beta-type components > component beta type-3
Identifier: 19.2.5.1.2.3
Parent bin: Protein homeostasis > ubiquitin-proteasome system > 26S proteasome > 20S core particle > beta-type components
